Cysteine and methionine metabolism in Anaerococcus nagyae
Subsystem of 1755241.3 (emmamglass/ProbioticsAndWomensHealth), a genome-scale metabolic model of Anaerococcus nagyae. It holds 16 reactions and 18 genes.
The model file names no subsystems; reactions are grouped by the subsystem or pathway that their identifiers have in BiGG, VMH, KEGG or MetaCyc, so a group may be only a fragment of its pathway.
Gene identifiers with a prefix, such as mvn:Mevan_0172, appear to be sequence matches in KEGG and can belong to other species.

1. Homoserine O-Succinyltransferase, EC 2.3.1.46
   L-Homoserine + Succinyl-CoA => O-Succinyl-L-homoserine + CoA  (cytosol)
   Genes: mvn:Mevan_0172

2. METBALT-RXN, EC 2.5.1.48, 4.3.1.-
   H2O + O-Succinyl-L-homoserine => 2-Oxobutyrate + NH3 + Succinate + H+  (cytosol)
   Genes: lmk:LMES_1573

3. O-Succinylhomoserine (Thiol)-Lyase, EC 2.5.1.48, 4.2.99.9
   L-Cysteine + O-Succinyl-L-homoserine => (2R)-2-azaniumyl-4-{[(2R)-2-azaniumyl-2-carboxylatoethyl]sulfanyl}butanoate + Succinate + H+  (cytosol)
   Genes: lmk:LMES_1573

4. Acetyl-CoA:L-homoserine O-acetyltransferase, EC 2.3.1.31
   Acetyl-CoA + L-Homoserine => O-Acetyl-L-homoserine + CoA  (cytosol)
   Genes: mvn:Mevan_0172

5. O-Acetyl-L-Homoserine Succinate-Lyase (Adding Cysteine), EC 2.5.1.48
   L-Cysteine + O-Acetyl-L-homoserine => Acetate + H+ + Cystathionine  (cytosol)
   Genes: lmk:LMES_1573

6. 2-keto-4-methylthiobutyrate transamination, EC 2.6.1.5, 2.6.1.57
   4-methylthio 2-oxobutyrate + L-Glutamate <=> 2-Oxoglutarate + L-Methionine  (cytosol)
   Genes: mdv:C5Q96_00430 or apr:Apre_1502

7. L-methionine:oxidized-thioredoxin S-oxidoreductase, EC 1.8.4.13, 1.8.4.14
   H2O + L-Methionine + trdox <=> L-Methionine S-oxide + trdrd  (cytosol)
   Genes: apr:Apre_1057

8. Methionine Adenosyltransferase, EC 2.5.1.6
   H2O + ATP + L-Methionine => Phosphate + PPi + S-Adenosyl-L-methionine + H+  (cytosol)
   Genes: apr:Apre_0177

9. DNA (cytosine-5-)-methyltransferase, EC 2.1.1.37
   S-Adenosyl-L-methionine + DNA cytosine <=> S-Adenosyl-homocysteine + DNA 5-methylcytosine + H+  (cytosol)
   Genes: blau:DQQ01_14690 or sagr:SAIL_7470 or ank:AnaeK_3948

10. 5-Methyltetrahydrofolate:L-homocysteine S-methyltransferase, EC 2.1.1.13
   Homocysteine + 5-Methyltetrahydrofolate <=> L-Methionine + Tetrahydrofolate  (cytosol)
   Genes: daa:AKL17_2636

11. L-Methionine methanethiol-lyase (deaminating), EC 4.4.1.11
   H2O + L-Methionine => MTTL + NH3 + 2-Oxobutyrate  (cytosol)
   Genes: cbo:CBO0029

12. L-Serine hydro-lyase (deaminating), EC 4.3.1.17
   L-Serine <=> Dehydroalanine + H2O  (cytosol)
   Genes: apr:Apre_0097 or apr:Apre_0098

13. Serine Acetyltransferase, EC 2.3.1.30
   Acetyl-CoA + L-Serine <=> CoA + O-Acetyl-L-serine  (cytosol)
   Genes: apr:Apre_0954

14. Cysteine Synthase, EC 2.5.1.47, 2.5.1.65
   H2S + O-Acetyl-L-serine => Acetate + L-Cysteine  (cytosol)
   Genes: apr:Apre_0955

15. 3-Mercaptolactate:NAD+ oxidoreductase, EC 1.1.1.27
   3-Mercaptolactate + NAD <=> Mercaptopyruvate + NADH + H+  (cytosol)
   Genes: apr:Apre_1065 or eav:EH197_12200

16. 5-Methyltetrahydropteroyltriglutamate---Homocysteine S-Methyltransferase, EC 2.1.1.14
   Homocysteine + 5-Methyltetrahydropteroyltri-L-glutamate => L-Methionine + Tetrahydropteroyltri-L-glutamate  (cytosol)
   Genes: dpm:FNV33_03765

Genes: apr:Apre_1057, blau:DQQ01_14690, sagr:SAIL_7470, ank:AnaeK_3948, mvn:Mevan_0172, mdv:C5Q96_00430, apr:Apre_1502, apr:Apre_0955, apr:Apre_0177, apr:Apre_0097, apr:Apre_0098, daa:AKL17_2636, lmk:LMES_1573, apr:Apre_0954, apr:Apre_1065, eav:EH197_12200, cbo:CBO0029, dpm:FNV33_03765